L-methionine biosynthesis via salvage pathway in Streptomyces antimycoticus

Class: Amino-acid biosynthesis. Proteins placed by automatic annotation (unreviewed entries).

Sub-pathway: L-methionine from S-methyl-5-thio-alpha-D-ribose 1-phosphate
Step 1 of 6: S-methyl-5-thioribose-1-phosphate isomerase (EC 5.3.1.23). Genes: mtnA (SANT12839_040970, A0A4D4K2M8)
  5-(methylsulfanyl)-alpha-D-ribose 1-phosphate = 5-(methylsulfanyl)-D-ribulose 1-phosphate [RHEA:19989]
